N-acetylneuraminate degradation in Nakamurella aerolata

Class: Amino-sugar metabolism. Proteins placed by automatic annotation (unreviewed entries).

Sub-pathway: D-fructose 6-phosphate from N-acetylneuraminate
Step 3 of 5: N-acylglucosamine-6-phosphate 2-epimerase (EC 5.1.3.9). Genes: HKD39_05460 (A0A849A691)
  an N-acyl-D-glucosamine 6-phosphate = an N-acyl-D-mannosamine 6-phosphate [RHEA:23932]
